Carbohydrate-active enzymes of one genome, by CAZy family (locus or protein name [GenBank protein]).
Glycoside Hydrolases (GH) in 15 proteins; GlycosylTransferases (GT) in 22 proteins; Carbohydrate Esterases (CE) in 2 proteins; Carbohydrate-Binding Modules (CBM) in 5 proteins

GH1
  BI282_09425 [AVO02624.1]
GH2
  BI282_02010 [AVO01243.1]
  BI282_02415 [AVO01316.1]
GH13
  BI282_12225 [AVO03126.1]
GH32
  BI282_07580 [AVO02267.1]
  BI282_04590 [AVO01721.1]
GH33
  BI282_12675 [AVO03208.1]
GH35
  BI282_00650 [AVO00988.1]
GH73
  BI282_05580 [AVO01879.1]
  BI282_00250 [AVO00911.1]
  BI282_03215 [AVO01467.1]
  BI282_09485 [AVO02636.1]
GH170
  BI282_01520 (fragment) [AVO03241.1]
GHnc
  BI282_04320 [AVO01673.1]
GT2
  BI282_08640 [AVO02473.1]
  BI282_01720 [AVO01186.1]
  BI282_11220 [AVO02956.1]
  BI282_12445 [AVO03166.1]
GT4
  BI282_08645 [AVO02474.1]
  BI282_02895 [AVO01405.1]
  BI282_07000 [AVO02154.1]
  BI282_01685 [AVO01180.1]
  BI282_08620 [AVO02470.1]
  BI282_01410 [AVO01128.1]
  BI282_01695 [AVO03242.1]
  BI282_01440 [AVO01134.1]
GT8
  BI282_03720 [AVO01565.1]
GT26
  BI282_11260 [AVO02964.1]
GT28
  BI282_09725 [AVO02679.1]
  BI282_07160 [AVO02184.1]
GT51
  BI282_07045 [AVO02163.1]
  BI282_05030 [AVO01806.1]
  BI282_05800 [AVO01921.1]
GT119
  BI282_09090 [AVO02557.1]
  BI282_02790 [AVO01384.1]
  BI282_04390 [AVO01687.1]
CE9
  BI282_01860 [AVO01214.1]
  BI282_00675 [AVO00993.1]
CBM50
  BI282_06900 [AVO02134.1]
  BI282_10595 [AVO02839.1]
CBM50+CBM50
  BI282_11125 [AVO02939.1]
CBM50+CBM50+CBM50
  BI282_12285 [AVO03137.1]
CBM50+GHnc
  BI282_04325 [AVO01674.1]

This is Staphylococcus simulans MR3.